MapMan bin: Polyamine metabolism > polyamine degradation > copper-containing amine oxidase (CuAO)
Species: Schrenkiella parvula
Database: MapMan bin assignment (PLAZA 5.0)
Identifier: 8.5.1
Parent bin: Polyamine metabolism > polyamine degradation

Genes assigned to this bin (4):
- Sp2g01790
- Sp6g05290
- Sp7g13090
- Sp1g27360
